Organism: Panicum virgatum
Source: PlantRegMap

Genes with the motif in their promoter (822):
Pavir.4NG019700, Pavir.2KG253600, Pavir.5KG035800, Pavir.9NG183700, Pavir.J055300, Pavir.1KG343300, Pavir.3KG558500, Pavir.7KG100300, Pavir.7NG341400, Pavir.7NG220600, Pavir.9KG136300, Pavir.7KG389400, Pavir.7NG437400, Pavir.2NG194300, Pavir.2KG033100, Pavir.2NG151600, Pavir.9KG322000, Pavir.1KG107300, Pavir.9NG417300, Pavir.5NG473100, Pavir.8KG192300, Pavir.J512900, Pavir.9NG766600, Pavir.3NG169500, Pavir.1KG269400,
Pavir.9NG841200, Pavir.6NG102300, Pavir.7NG383800, Pavir.6KG362400, Pavir.9NG163800, Pavir.5NG405300, Pavir.5NG495200, Pavir.3KG198700, Pavir.9NG107700, Pavir.9NG206700, Pavir.2KG440200, Pavir.7KG198100, Pavir.8NG183300, Pavir.5NG437800, Pavir.4NG118900, Pavir.1KG472500, Pavir.5KG047200, Pavir.6KG184700, Pavir.7KG089600, Pavir.5NG626500, Pavir.J556600, Pavir.3KG248500, Pavir.5KG403600, Pavir.2KG301600, Pavir.4KG010000,
Pavir.3KG531700, Pavir.6KG066600, Pavir.6NG069700, Pavir.J074500, Pavir.8NG061800, Pavir.3KG387500, Pavir.9NG096300, Pavir.2KG264800, Pavir.9NG379800, Pavir.2KG108800, Pavir.3NG294800, Pavir.J531700, Pavir.J039000, Pavir.3NG236600, Pavir.9KG164700, Pavir.1NG541700, Pavir.5KG241200, Pavir.6KG113500, Pavir.8KG298900, Pavir.J257000, Pavir.J196900, Pavir.1NG038300, Pavir.5KG456000, Pavir.7KG228900, Pavir.5KG242500,
Pavir.9NG638200, Pavir.4NG088500, Pavir.8KG163100, Pavir.9KG151900, Pavir.9KG239300, Pavir.8NG060700, Pavir.9KG337200, Pavir.5KG467800, Pavir.9NG170200, Pavir.9NG351700, Pavir.3KG408600, Pavir.6KG345400, Pavir.4NG215100, Pavir.5KG068700, Pavir.9NG766500, Pavir.3KG148200, Pavir.2NG461800, Pavir.5KG344500, Pavir.1NG065500, Pavir.2NG586000, Pavir.7NG191000, Pavir.9NG374500, Pavir.9NG124900, Pavir.2NG593100, Pavir.8KG015800,
Pavir.4KG403100, Pavir.9KG009400, Pavir.3KG064300, Pavir.5KG589900, Pavir.9NG080600, Pavir.1KG398700, Pavir.9NG437000, Pavir.8KG399500, Pavir.7KG236400, Pavir.J701200, Pavir.7KG309500, Pavir.5KG516200, Pavir.6NG281800, Pavir.7KG052000, Pavir.2NG315600, Pavir.9KG518400, Pavir.8KG361100, Pavir.2NG106300, Pavir.8KG074000, Pavir.2NG497500, Pavir.9NG747300, Pavir.4NG304800, Pavir.5NG066300, Pavir.9NG328300, Pavir.1NG162300,
Pavir.3KG331200, Pavir.1NG171500, Pavir.5NG634400, Pavir.4KG369600, Pavir.7NG268400, Pavir.3NG268000, Pavir.5NG033400, Pavir.6NG181600, Pavir.6NG363700, Pavir.5KG519800, Pavir.9KG444400, Pavir.9KG288200, Pavir.9KG540200, Pavir.1KG061000, Pavir.3KG327900, Pavir.8NG141000, Pavir.1NG181300, Pavir.5KG666000, Pavir.9NG249900, Pavir.J234700, Pavir.J137600, Pavir.1NG132400, Pavir.5NG490600, Pavir.1KG456400, Pavir.3KG249700,
Pavir.7KG078500, Pavir.4KG258800, Pavir.5KG743000, Pavir.3KG267400, Pavir.1NG551700, Pavir.5NG231600, Pavir.7KG275100, Pavir.9NG338700, Pavir.J441100, Pavir.2NG331300, Pavir.9NG499100, Pavir.2NG536800, Pavir.5NG398600, Pavir.7KG004100, Pavir.5NG288400, Pavir.1NG265400, Pavir.1KG398600, Pavir.1KG216200, Pavir.3KG469100, Pavir.2NG414200, Pavir.9NG627800, Pavir.9NG492000, Pavir.8KG177100, Pavir.6NG223000, Pavir.9NG074200,
Pavir.3KG259500, Pavir.5KG113100, Pavir.4KG055000, Pavir.6KG047700, Pavir.1KG466000, Pavir.4KG358500, Pavir.6NG298400, Pavir.3KG383700, Pavir.9NG560800, Pavir.5NG525000, Pavir.3KG485500, Pavir.1NG274500, Pavir.3NG265300, Pavir.8KG027000, Pavir.2NG085600, Pavir.J507300, Pavir.1KG554200, Pavir.2KG077700, Pavir.8KG140100, Pavir.5NG367000, Pavir.9KG483300, Pavir.1NG509900, Pavir.6KG261800, Pavir.4NG341500, Pavir.2KG482800,
Pavir.9NG073200, Pavir.5KG066300, Pavir.2KG471700, Pavir.9NG768200, Pavir.2NG113400, Pavir.9NG178300, Pavir.2KG229100, Pavir.3NG260100, Pavir.J183700, Pavir.1KG439200, Pavir.8NG137600, Pavir.7NG279500, Pavir.5NG025500, Pavir.5KG536400, Pavir.2KG457800, Pavir.6KG184300, Pavir.9KG176000, Pavir.6NG276500, Pavir.9NG371400, Pavir.7NG263000, Pavir.2NG631600, Pavir.5KG653200, Pavir.J208600, Pavir.3NG144100, Pavir.1KG005100,
Pavir.9KG373500, Pavir.5KG498700, Pavir.9NG725000, Pavir.6NG121000, Pavir.2KG359100, Pavir.6NG263500, Pavir.6NG053200, Pavir.3KG333800, Pavir.6NG033400, Pavir.5NG164500, Pavir.1NG185300, Pavir.5NG414000, Pavir.4KG410700, Pavir.5NG530400, Pavir.5NG552100, Pavir.4NG267800, Pavir.J473000, Pavir.1KG168900, Pavir.6NG327100, Pavir.1NG037800, Pavir.2KG280400, Pavir.5KG643300, Pavir.5KG766100, Pavir.1KG456300, Pavir.6NG371400,
Pavir.3NG183600, Pavir.2NG121800, Pavir.9KG413000, Pavir.9KG374600, Pavir.1NG206800, Pavir.8KG347300, Pavir.4KG161600, Pavir.7KG385500, Pavir.6NG042300, Pavir.9KG471000, Pavir.5KG475500, Pavir.5NG355200, Pavir.6KG250200, Pavir.7KG063700, Pavir.7NG029100, Pavir.1KG487800, Pavir.9NG036600, Pavir.5NG613000, Pavir.8NG275100, Pavir.5NG482800, Pavir.9KG245600, Pavir.1KG166400, Pavir.9KG346700, Pavir.2KG095400, Pavir.3NG111500,
Pavir.7NG270500, Pavir.6KG366600, Pavir.5KG743100, Pavir.2KG228900, Pavir.9NG378100, Pavir.1KG006200, Pavir.2KG436700, Pavir.5NG337400, Pavir.4KG088400, Pavir.4KG376600, Pavir.1KG285500, Pavir.5KG552000, Pavir.1NG431300, Pavir.9KG160000, Pavir.2NG131700, Pavir.9KG193800, Pavir.9NG655900, Pavir.8NG354500, Pavir.5NG200500, Pavir.6KG172400, Pavir.J222200, Pavir.8KG143700, Pavir.7NG031900, Pavir.7NG272200, Pavir.8KG104500,
Pavir.2NG243200, Pavir.J547000, Pavir.J097700, Pavir.J035600, Pavir.4KG254500, Pavir.9NG701200, Pavir.3KG504800, Pavir.9NG778600, Pavir.4KG169400, Pavir.5NG054000, Pavir.J166500, Pavir.3KG197400, Pavir.1NG565000, Pavir.5NG472300, Pavir.6NG190000, Pavir.2NG026700, Pavir.2NG362000, Pavir.J433600, Pavir.1KG391900, Pavir.2KG287900, Pavir.8NG331500, Pavir.7NG404500, Pavir.4NG286800, Pavir.5NG363600, Pavir.1KG180900,
Pavir.5KG727400, Pavir.2KG103300, Pavir.7NG237200, Pavir.2KG039200, Pavir.4KG112000, Pavir.9KG337600, Pavir.2NG458100, Pavir.1KG228400, Pavir.9NG042800, Pavir.8KG126200, Pavir.9NG486400, Pavir.6KG193900, Pavir.4NG104600, Pavir.2KG168700, Pavir.2NG024400, Pavir.5KG422200, Pavir.7KG049500, Pavir.6KG131300, Pavir.9NG527500, Pavir.2NG327600, Pavir.2NG570800, Pavir.9NG519600, Pavir.1KG373000, Pavir.1KG346200, Pavir.9NG409600,
Pavir.7NG016000, Pavir.2NG147800, Pavir.5NG286900, Pavir.9NG677100, Pavir.5KG724200, Pavir.7KG435000, Pavir.6KG264400, Pavir.9NG316900, Pavir.5KG191900, Pavir.6KG314900, Pavir.1KG445400, Pavir.3NG158300, Pavir.3KG286700, Pavir.5KG068600, Pavir.1KG468900, Pavir.6NG264800, Pavir.4NG011200, Pavir.9NG406100, Pavir.1KG297000, Pavir.5NG450600, Pavir.9KG628000, Pavir.4KG315000, Pavir.4KG371200, Pavir.2NG448900, Pavir.2NG460600,
Pavir.5KG120000, Pavir.1NG514500, Pavir.9NG404500, Pavir.7NG441900, Pavir.8NG072600, Pavir.2NG356800, Pavir.4KG392500, Pavir.J642100, Pavir.3KG484000, Pavir.5NG036500, Pavir.1KG218400, Pavir.9NG399400, Pavir.5KG316400, Pavir.6KG189800, Pavir.1NG294800, Pavir.3KG479700, Pavir.6NG091500, Pavir.7KG020900, Pavir.6KG190500, Pavir.5KG398700, Pavir.3KG063100, Pavir.9NG290200, Pavir.2NG526800, Pavir.2KG406000, Pavir.1KG040000,
Pavir.9KG034500, Pavir.3KG402200, Pavir.9KG579700, Pavir.8NG162100, Pavir.9NG597000, Pavir.J624600, Pavir.4NG316100, Pavir.8NG197100, Pavir.7NG015100, Pavir.2KG123800, Pavir.1KG275200, Pavir.7NG168700, Pavir.4NG122600, Pavir.5NG200400, Pavir.5KG220900, Pavir.9NG607700, Pavir.9KG313000, Pavir.2KG068500, Pavir.6KG293300, Pavir.7KG017400, Pavir.8NG225000, Pavir.5KG358000, Pavir.9NG228500, Pavir.4KG257600, Pavir.5KG300700,
Pavir.9KG639000, Pavir.6KG274300, Pavir.J136600, Pavir.2NG501400, Pavir.7KG277000, Pavir.5KG163700, Pavir.2KG516000, Pavir.5KG143400, Pavir.2NG127100, Pavir.J147700, Pavir.3KG209700, Pavir.9NG539400, Pavir.8KG123300, Pavir.5NG496400, Pavir.9KG584300, Pavir.8NG186800, Pavir.5NG355800, Pavir.9KG342100, Pavir.5NG488300, Pavir.5NG092000, Pavir.2NG469600, Pavir.3KG145500, Pavir.2NG241800, Pavir.6KG271300, Pavir.4NG268200,
Pavir.4NG283800, Pavir.6KG370500, Pavir.9NG115700, Pavir.8NG290800, Pavir.4KG099200, Pavir.1NG505800, Pavir.8NG270700, Pavir.5NG233400, Pavir.3NG300100, Pavir.5NG342000, Pavir.1KG073000, Pavir.5NG349600, Pavir.8KG087600, Pavir.4KG334600, Pavir.2KG475700, Pavir.7NG383100, Pavir.5KG746800, Pavir.9KG240600, Pavir.1NG197900, Pavir.4KG240700, Pavir.1KG135600, Pavir.9NG405200, Pavir.5NG034600, Pavir.9NG163900, Pavir.6KG339600,
Pavir.2KG474900, Pavir.5NG106600, Pavir.6NG041700, Pavir.5KG105000, Pavir.4NG042400, Pavir.8NG027700, Pavir.9KG086400, Pavir.8KG181500, Pavir.9KG325600, Pavir.2KG184200, Pavir.9NG214600, Pavir.8NG307300, Pavir.7NG020600, Pavir.5NG164700, Pavir.5KG175800, Pavir.6NG314700, Pavir.4KG357400, Pavir.2KG055000, Pavir.J734100, Pavir.1KG487700, Pavir.J384300, Pavir.7NG353100, Pavir.3NG226600, Pavir.2NG323800, Pavir.5KG500400,
Pavir.9KG073400, Pavir.3KG028300, Pavir.1NG396200, Pavir.6KG236600, Pavir.5KG307200, Pavir.7KG378800, Pavir.3KG421000, Pavir.3NG005900, Pavir.1KG268500, Pavir.3KG189600, Pavir.5KG442200, Pavir.J166100, Pavir.8NG213900, Pavir.1NG449900, Pavir.9NG795000, Pavir.3KG217000, Pavir.4KG117700, Pavir.5KG242200, Pavir.5NG179100, Pavir.1KG320000, Pavir.2NG382700, Pavir.9NG846300, Pavir.9KG034400, Pavir.4KG314100, Pavir.8KG163800,
Pavir.J131000, Pavir.9KG266000, Pavir.8NG355200, Pavir.7NG150800, Pavir.9NG205900, Pavir.7NG430400, Pavir.9KG609500, Pavir.2KG380200, Pavir.3KG569600, Pavir.1KG124700, Pavir.1NG442400, Pavir.J417700, Pavir.5KG491500, Pavir.8NG266300, Pavir.1KG179200, Pavir.8KG292400, Pavir.3KG237700, Pavir.2KG232000, Pavir.5NG315500, Pavir.J020900, Pavir.6KG228200, Pavir.2KG500200, Pavir.4NG157100, Pavir.4NG029900, Pavir.J034300,
Pavir.3NG305600, Pavir.2NG018100, Pavir.9NG456900, Pavir.4KG069900, Pavir.5NG472200, Pavir.1NG304800, Pavir.8KG112600, Pavir.9NG274500, Pavir.2KG194900, Pavir.3KG075600, Pavir.6NG140100, Pavir.2KG081300, Pavir.J135600, Pavir.9KG476300, Pavir.5NG228000, Pavir.9KG055100, Pavir.2KG225100, Pavir.9KG570500, Pavir.1KG171900, Pavir.9NG378300, Pavir.7NG297000, Pavir.8KG074300, Pavir.8NG172200, Pavir.9KG345400, Pavir.J726800,
Pavir.4NG253200, Pavir.4NG013400, Pavir.8KG256900, Pavir.9NG282700, Pavir.1NG073300, Pavir.2NG640300, Pavir.8NG121400, Pavir.J058300, Pavir.1KG449600, Pavir.6NG358500, Pavir.3NG226500, Pavir.6KG406100, Pavir.9KG047800, Pavir.5KG173400, Pavir.5KG256100, Pavir.9KG418800, Pavir.6NG072700, Pavir.1NG186300, Pavir.1NG392300, Pavir.5NG173600, Pavir.8KG099400, Pavir.2KG402200, Pavir.J266100, Pavir.1NG174400, Pavir.8KG393500,
Pavir.J198300, Pavir.8NG160700, Pavir.2KG153900, Pavir.9NG159800, Pavir.3NG125700, Pavir.2KG382900, Pavir.4KG175800, Pavir.9NG015400, Pavir.7NG207300, Pavir.7KG348000, Pavir.5NG281300, Pavir.9KG530000, Pavir.2KG219300, Pavir.5NG268400, Pavir.1KG052400, Pavir.8KG265400, Pavir.9NG153000, Pavir.9KG358500, Pavir.J284200, Pavir.2NG596600, Pavir.5KG206500, Pavir.1KG224900, Pavir.3NG219800, Pavir.8KG012100, Pavir.2NG316000,
Pavir.8NG098900, Pavir.2KG323100, Pavir.9NG749700, Pavir.3KG411200, Pavir.9NG836800, Pavir.7NG416500, Pavir.9NG493600, Pavir.6KG336600, Pavir.5NG366900, Pavir.1NG112800, Pavir.4KG251700, Pavir.2KG362200, Pavir.5KG214500, Pavir.6NG057500, Pavir.1KG440600, Pavir.9NG186800, Pavir.6KG276800, Pavir.8NG124400, Pavir.7KG362800, Pavir.9NG621500, Pavir.2NG018900, Pavir.9NG446900, Pavir.2NG632800, Pavir.4KG218600, Pavir.5NG515500,
Pavir.5KG151100, Pavir.5NG555300, Pavir.6KG082700, Pavir.4NG042600, Pavir.7KG248900, Pavir.9KG515300, Pavir.9NG520600, Pavir.1KG215000, Pavir.2KG121400, Pavir.2KG550000, Pavir.9KG224000, Pavir.J757000, Pavir.8KG176300, Pavir.3KG465600, Pavir.2NG451900, Pavir.1KG356000, Pavir.J101800, Pavir.3KG108800, Pavir.3NG279200, Pavir.5KG457100, Pavir.J707300, Pavir.3NG318700, Pavir.5KG747700, Pavir.2NG046800, Pavir.3NG234400,
Pavir.5KG231100, Pavir.5NG543000, Pavir.1KG072900, Pavir.4KG104200, Pavir.2NG205400, Pavir.8KG048700, Pavir.6KG116600, Pavir.2NG392800, Pavir.1KG275300, Pavir.5NG339000, Pavir.1KG548800, Pavir.2NG059500, Pavir.J348900, Pavir.3KG377400, Pavir.7NG284000, Pavir.2NG180300, Pavir.8NG175400, Pavir.8NG156300, Pavir.8KG226400, Pavir.9NG389600, Pavir.7NG404600, Pavir.8KG135200, Pavir.5KG351300, Pavir.J369900, Pavir.9NG369800,
Pavir.3KG430100, Pavir.4KG318400, Pavir.7KG369000, Pavir.2NG600600, Pavir.4NG122800, Pavir.9KG641600, Pavir.8NG197200, Pavir.1KG052300, Pavir.9NG197600, Pavir.9KG308900, Pavir.2KG013300, Pavir.5NG555800, Pavir.1NG451200, Pavir.7NG104800, Pavir.5NG277700, Pavir.9KG235600, Pavir.6NG028700, Pavir.9KG236500, Pavir.9KG130300, Pavir.3KG012000, Pavir.J118700, Pavir.J019200, Pavir.9NG126200, Pavir.3KG196500, Pavir.9NG462400,
Pavir.7NG365200, Pavir.2KG127100, Pavir.7NG074100, Pavir.4KG128600, Pavir.9NG197700, Pavir.J243500, Pavir.9KG654500, Pavir.1KG419700, Pavir.6KG269300, Pavir.5KG141100, Pavir.J516800, Pavir.8KG297600, Pavir.9KG468800, Pavir.9NG458400, Pavir.5KG383500, Pavir.9NG411200, Pavir.5NG643700, Pavir.5NG131400, Pavir.5KG555800, Pavir.5NG235100, Pavir.7KG058700, Pavir.2KG055900, Pavir.6KG309000, Pavir.7KG268700, Pavir.9NG228600,
Pavir.5KG773900, Pavir.1KG095000, Pavir.9NG852300, Pavir.7KG161200, Pavir.6KG124000, Pavir.5KG752200, Pavir.5NG450800, Pavir.1NG122400, Pavir.3KG398500, Pavir.5KG257900, Pavir.3KG368500, Pavir.7NG178900, Pavir.5NG373600, Pavir.9KG356200, Pavir.8KG394600, Pavir.3KG440600, Pavir.3KG400200, Pavir.5NG507100, Pavir.3KG311300, Pavir.J439100, Pavir.6NG217900, Pavir.9NG111900, Pavir.5KG042800, Pavir.1KG035000, Pavir.J485600,
Pavir.1NG454500, Pavir.9NG497700, Pavir.9KG600400, Pavir.J170200, Pavir.9NG049900, Pavir.J042600, Pavir.3KG441100, Pavir.9NG555500, Pavir.J371200, Pavir.6KG105700, Pavir.1KG211300, Pavir.3NG150900, Pavir.3KG022500, Pavir.4NG235800, Pavir.1KG424300, Pavir.2KG277900, Pavir.J507200, Pavir.1KG098500, Pavir.J742700, Pavir.5KG759800, Pavir.3KG208800, Pavir.5KG633300, Pavir.1KG436900, Pavir.1KG215100, Pavir.5NG447800,
Pavir.9KG635100, Pavir.2NG426500, Pavir.J372200, Pavir.J153500, Pavir.6NG105000, Pavir.7KG087100, Pavir.9KG354300, Pavir.3KG205600, Pavir.2NG018600, Pavir.5NG405200, Pavir.2NG541200, Pavir.6KG299900, Pavir.7NG128600, Pavir.7NG438100, Pavir.5KG022400, Pavir.5NG246000, Pavir.1KG299300, Pavir.8KG209600, Pavir.5NG328900, Pavir.5KG446000, Pavir.7KG305900, Pavir.2NG285800

Regulon: Pavir.2NG375200 targets
